Organism: Oryza brachyantha
Source: MapMan bin assignment (PLAZA 5.0)

Genes assigned to this bin (1):
- LOC102701426 (probable glucan 1,3-alpha-glucosidase)

MapMan bin: Protein modification > glycosylation > N-linked glycosylation > complex N-glycan maturation > class-II glucosidase II heterodimer > subunit alpha
Identifier: 18.1.1.6.2.1
Parent bin: Protein modification > glycosylation > N-linked glycosylation > complex N-glycan maturation > class-II glucosidase II heterodimer
